Pathway: Cobalamin transport and metabolism - Trachymyrmex septentrionalis
KEGG pathway tsep04980
Organism: Trachymyrmex septentrionalis (Eukaryotes > Animals > Insects > Hymenoptera)
The steps and any description are KEGG's general ones. This genome's genes are matched to them by orthology.
Only part of this genome's gene assignments is listed here.
Class: Organismal Systems > Digestive system

## Interactions and regulation (reference wiring, genes placed by orthology)
* Key: -> activation, -| inhibition, => induced expression, =| repressed expression, --- binding, -+- dissociation, ..> indirect effect, -/- lost interaction, ... state change.
* 108749322 [ZNF143_76] --- Hcf
* 108757276 [MMAB] -> Cob(II)alamin (binding/association)
* Cob(II)alamin --- 108753397 [MMADHC]
* Cob(II)alamin -> 108753397 [MMADHC] (binding/association)
* 108753397 [MMADHC] ... Cob(II)alamin

## Genes
* 108757276: cob(I)alamin adenosyltransferase [K00798; EC 2.5.1.17]
* Prx2 (108754149): peroxiredoxin 1 [K13279; EC 1.11.1.24]
* Hcf (108756552): host cell factor 1 [K14966]
* 108749322: zinc finger protein 143/76 [K20828]
* 108753397: cobalamin trafficking protein CblD [K26006]
